MapMan bin: RNA processing > pre-mRNA splicing > spliceosome assembly and disassembly > Intron-Lariat Spliceosome (ILS) complex > component STIPL
Species: Aegilops tauschii
Database: MapMan bin assignment (PLAZA 5.0)
Identifier: 16.2.7.3.2
Parent bin: RNA processing > pre-mRNA splicing > spliceosome assembly and disassembly > Intron-Lariat Spliceosome (ILS) complex

Genes assigned to this bin (2):
- AET2Gv20335800
- AET5Gv20147900
